Pathway: Lysine biosynthesis - Haloferax larsenii
KEGG pathway hls00300
Organism: Haloferax larsenii (Prokaryotes > Archaea > Methanobacteriota > Haloferax)
The steps and any description are KEGG's general ones. This genome's genes are matched to them by orthology.
Class: Metabolism > Amino acid metabolism

## Lysine biosynthesis, succinyl-DAP pathway, aspartate => lysine (module M00016, partly present)
Step 1: L-Aspartate => 4-Phospho-L-aspartate. ATP + L-Aspartate <=> ADP + 4-Phospho-L-aspartate (R00480, EC 2.7.2.4). Catalysed by aspartate kinase: KU306_04685.
Step 2: 4-Phospho-L-aspartate => L-Aspartate 4-semialdehyde. L-Aspartate 4-semialdehyde + Orthophosphate + NADP+ <=> 4-Phospho-L-aspartate + NADPH + H+ (R02291, EC 1.2.1.11). Catalysed by aspartate-semialdehyde dehydrogenase: asd (KU306_00595).
Step 3: L-Aspartate 4-semialdehyde => (2S,4S)-4-Hydroxy-2,3,4,5-tetrahydrodipicolinate. L-Aspartate 4-semialdehyde + Pyruvate <=> (2S,4S)-4-Hydroxy-2,3,4,5-tetrahydrodipicolinate + H2O (R10147, EC 4.3.3.7). Catalysed by 4-hydroxy-tetrahydrodipicolinate synthase: dapA (KU306_10195).
Step 4: (2S,4S)-4-Hydroxy-2,3,4,5-tetrahydrodipicolinate => 2,3,4,5-Tetrahydrodipicolinate. 2,3,4,5-Tetrahydrodipicolinate + NAD+ + H2O <=> (2S,4S)-4-Hydroxy-2,3,4,5-tetrahydrodipicolinate + NADH + H+ (R04198, EC 1.17.1.8). Catalysed by 4-hydroxy-tetrahydrodipicolinate reductase: dapB (KU306_10190). Alternatively: 2,3,4,5-Tetrahydrodipicolinate + NADP+ + H2O <=> (2S,4S)-4-Hydroxy-2,3,4,5-tetrahydrodipicolinate + NADPH + H+ (R04199, EC 1.17.1.8). Catalysed by 4-hydroxy-tetrahydrodipicolinate reductase: dapB.
Step 5: 2,3,4,5-Tetrahydrodipicolinate => N-Succinyl-2-L-amino-6-oxoheptanedioate. Succinyl-CoA + 2,3,4,5-Tetrahydrodipicolinate + H2O <=> CoA + N-Succinyl-2-L-amino-6-oxoheptanedioate (R04365, EC 2.3.1.117). Catalysed by 2,3,4,5-tetrahydropyridine-2,6-dicarboxylate N-succinyltransferase: KU306_10185.
Step 6: N-Succinyl-2-L-amino-6-oxoheptanedioate <=> N-Succinyl-LL-2,6-diaminoheptanedioate. Reaction R04475. No gene is listed for this step.
Step 7: N-Succinyl-LL-2,6-diaminoheptanedioate => LL-2,6-Diaminoheptanedioate. N-Succinyl-LL-2,6-diaminoheptanedioate + H2O <=> Succinate + LL-2,6-Diaminoheptanedioate (R02734, EC 3.5.1.18). Catalysed by succinyl-diaminopimelate desuccinylase: KU306_10170.
Step 8: LL-2,6-Diaminoheptanedioate <=> meso-2,6-Diaminoheptanedioate (R02735, EC 5.1.1.7). Catalysed by diaminopimelate epimerase: dapF (KU306_10175).
Step 9: meso-2,6-Diaminoheptanedioate => L-Lysine. meso-2,6-Diaminoheptanedioate <=> L-Lysine + CO2 (R00451, EC 4.1.1.20). Catalysed by diaminopimelate decarboxylase: lysA (KU306_10180).

## Lysine biosynthesis, mediated by LysW, 2-aminoadipate => lysine (module M00031, partly present)
Step 1: L-2-Aminoadipate => LysW-gamma-L-alpha-aminoadipate. Reaction R09775. No gene is listed for this step.
Step 2: LysW-gamma-L-alpha-aminoadipate => LysW-gamma-L-alpha-aminoadipyl 6-phosphate. LysW-gamma-L-alpha-aminoadipate + ATP <=> LysW-gamma-L-alpha-aminoadipyl 6-phosphate + ADP (R09776, EC 2.7.2.17). Catalysed by [amino group carrier protein]-L-2-aminoadipate/L-glutamate 6-kinase: KU306_04860.
Step 3: LysW-gamma-L-alpha-aminoadipyl 6-phosphate => LysW-gamma-L-alpha-aminoadipate 6-semialdehyde. LysW-gamma-L-alpha-aminoadipyl 6-phosphate + NADPH + H+ <=> LysW-gamma-L-alpha-aminoadipate 6-semialdehyde + NADP+ + Orthophosphate (R09777, EC 1.2.1.103). Catalysed by [amino group carrier protein]-6-phospho-L-2-aminoadipate/5-phospho-L-glutamate reductase: argC (KU306_04865).
Step 4: LysW-gamma-L-alpha-aminoadipate 6-semialdehyde => LysW-gamma-L-lysine. LysW-gamma-L-alpha-aminoadipate 6-semialdehyde + L-Glutamate <=> LysW-gamma-L-lysine + 2-Oxoglutarate (R09778, EC 2.6.1.118). Catalysed by [amino-group carrier protein]-gamma-(L-lysyl/L-ornithyl)-L-glutamate aminotransferase: KU306_04855.
Step 5: LysW-gamma-L-lysine => L-Lysine. LysW-gamma-L-lysine + H2O <=> L-Lysine + alpha-Aminoadipate carrier protein LysW (R09779, EC 3.5.1.130). Catalysed by [amino group carrier protein]-lysine/ornithine hydrolase: KU306_04850.

## Further reactions
- L-Homoserine <=> L-Aspartate 4-semialdehyde. L-Homoserine + NAD+ <=> L-Aspartate 4-semialdehyde + NADH + H+ (R01773, EC 1.1.1.3). Catalysed by homoserine dehydrogenase: KU306_06495.
- L-Homoserine <=> L-Aspartate 4-semialdehyde. L-Homoserine + NADP+ <=> L-Aspartate 4-semialdehyde + NADPH + H+ (R01775, EC 1.1.1.3). Catalysed by homoserine dehydrogenase: KU306_06495.

## Other genes on the map
- lysW (KU306_04875): lysine biosynthesis protein LysW [K05826]
